Organism: Bacillus spizizenii TU-B-10. Proteins placed by automatic annotation (unreviewed entries).

Sub-pathway: acetyl-CoA from myo-inositol
Step 1 of 7: inositol 2-dehydrogenase (EC 1.1.1.18); D-chiro-inositol 1-dehydrogenase (EC 1.1.1.369). Genes: iolG (GYO_4377, G4NYX2)
  myo-inositol + NAD(+) = scyllo-inosose + NADH + H(+) [RHEA:16949]
  1D-chiro-inositol + NAD(+) = scyllo-inosine + NADH + H(+) [RHEA:25832]
Step 2 of 7: myo-inosose-2 dehydratase (EC 4.2.1.44). Genes: iolE (GYO_4379, G4NYX4)
  scyllo-inosose = 3D-3,5/4-trihydroxycyclohexane-1,2-dione + H2O [RHEA:14065]
Step 3 of 7: 3D-(3,5/4)-trihydroxycyclohexane-1,2-dione acylhydrolase (decyclizing) (EC 3.7.1.22). Genes: iolD (GYO_4380, G4NYX5)
  3D-3,5/4-trihydroxycyclohexane-1,2-dione + H2O = 5-deoxy-D-glucuronate + H(+) [RHEA:25836]
Step 4 of 7: 5-deoxy-glucuronate isomerase (EC 5.3.1.30). Genes: iolB (GYO_4382, G4NYX7)
  5-deoxy-D-glucuronate = 5-dehydro-2-deoxy-D-gluconate [RHEA:25840]
Step 5 of 7: 5-dehydro-2-deoxygluconokinase (EC 2.7.1.92). Genes: iolC (GYO_4381, G4NYX6)
  5-dehydro-2-deoxy-D-gluconate + ATP = 6-phospho-5-dehydro-2-deoxy-D-gluconate + ADP + H(+) [RHEA:13497]
Step 7 of 7: methylmalonate-semialdehyde dehydrogenase (CoA acylating) (EC 1.2.1.27). Genes: mmsA (GYO_4383, G4NYX8)
  3-oxopropanoate + NAD(+) + CoA + H2O = hydrogencarbonate + acetyl-CoA + NADH + H(+) [RHEA:76615]
  2-methyl-3-oxopropanoate + NAD(+) + CoA + H2O = propanoyl-CoA + hydrogencarbonate + NADH + H(+) [RHEA:20804]

Pathway: myo-inositol degradation into acetyl-CoA (polyol metabolism) in Bacillus spizizenii TU-B-10.
